Propanoate degradation in Aliikangiella coralliicola

Class: Organic acid metabolism. Proteins placed by automatic annotation (unreviewed entries).

Member: aconitate hydratase (EC 4.2.1.3); 2-methylcitrate dehydratase (EC 4.2.1.79). Genes: FLL46_22880 (A0A545U4R3)
  citrate = D-threo-isocitrate [RHEA:10336]
  (2S,3S)-2-methylcitrate = 2-methyl-cis-aconitate + H2O [RHEA:17725]
Member: aconitate hydratase (EC 4.2.1.3); 2-methylisocitrate dehydratase (EC 4.2.1.99). Genes: acnB (FLL46_12860, A0A545UCY8)
  citrate = D-threo-isocitrate [RHEA:10336]
  (2S,3R)-3-hydroxybutane-1,2,3-tricarboxylate = 2-methyl-cis-aconitate + H2O [RHEA:17941]
Member: methylisocitrate lyase (EC 4.1.3.30). Genes: prpB (FLL46_22890, A0A545U4R4)
  (2S,3R)-3-hydroxybutane-1,2,3-tricarboxylate = pyruvate + succinate [RHEA:16809]
